Organism: Allopusillimonas soli. Proteins placed by automatic annotation (unreviewed entries).

Other members. Genes: H0A68_11415 (A0A853FBM1)

Pathway: L-methionine biosynthesis via salvage pathway (amino-acid biosynthesis) in Allopusillimonas soli.
